Organism: Cardamine hirsuta
Source: MapMan bin assignment (PLAZA 5.0)

Genes assigned to this bin (1):
- CARHR066250

MapMan bin: Protein translocation > nucleus > nucleocytoplasmic transport > nuclear pore complex (NPC) > transmembrane ring > nucleoporin (NDC1)
Identifier: 23.5.1.1.4.2
Parent bin: Protein translocation > nucleus > nucleocytoplasmic transport > nuclear pore complex (NPC) > transmembrane ring
